Methionine biosynthesis in Suttonella R2A3

Genome GCF_021513215.1 (Gammaproteobacteria); 7 of 10 orthologous groups present.

- ThrA, Homoserine dehydrogenase (COG0460; EC 1.1.1.3): L0B52_RS04625 (WP_235063581.1, 169 aa), L0B52_RS04630 (WP_235065440.1, 299 aa)
- MetA, Homoserine O-succinyltransferase (COG1897; EC 2.3.1.46): L0B52_RS02605 (WP_235064985.1, 352 aa)
- MetC, Cystathionine gamma-synthase (COG0626; EC 2.5.1.48): L0B52_RS00925 (WP_235064664.1, 393 aa)
- MET17, O-acetylhomoserine sulfhydrylase (COG2873; EC 2.5.1.49): L0B52_RS05835 (WP_235063801.1, 423 aa)
- MetE, Methionine synthase II (cobalamin-independent) (COG0620; EC 2.1.1.14): L0B52_RS02955 (WP_235065053.1, 362 aa), L0B52_RS05940 (WP_235063820.1, 762 aa)
- MetH1, Methionine synthase I (cobalamin-dependent), methyltransferase domain (COG0646; EC 2.1.1.13): L0B52_RS00870 (WP_235064653.1, 348 aa)
- MetK, S-adenosylmethionine synthetase (COG0192; EC 2.5.1.6): L0B52_RS08755 (WP_235064343.1, 380 aa)
Not found in this genome: MET2 (COG2021), MetH2 (COG1410), MetK2 (COG1812)
